Organism: Gracilinema caldarium DSM 7334. Proteins placed by automatic annotation (unreviewed entries).

Member: dTDP-4-dehydrorhamnose 3,5-epimerase (EC 5.1.3.13). Genes: Spica_0529 (F8F038), Spica_1326 (F8F2S8)
  dTDP-4-dehydro-6-deoxy-alpha-D-glucose = dTDP-4-dehydro-beta-L-rhamnose [RHEA:16969]
Member: dTDP-4-dehydrorhamnose reductase (EC 1.1.1.133). Genes: Spica_0530 (F8F039), Spica_1327 (F8F2S9)
  dTDP-beta-L-rhamnose + NADP(+) = dTDP-4-dehydro-beta-L-rhamnose + NADPH + H(+) [RHEA:21796]

Pathway: dTDP-L-rhamnose biosynthesis (carbohydrate biosynthesis) in Gracilinema caldarium DSM 7334.
